Glucosinolate biosynthesis - Arabidopsis lyrata (lyrate rockcress)
KEGG pathway aly00966
Organism: Arabidopsis lyrata (lyrate rockcress) (Eukaryotes > Plants > Eudicots > Mustard family)
The steps and any description are KEGG's general ones. This genome's genes are matched to them by orthology.
Class: Metabolism > Biosynthesis of other secondary metabolites

Glucosinolates are biologically active secondary metabolites found in Brassicaceae (mustard family) and related families.These compounds are genetically variable within plant species and used as natural pesticides, such as against insect herbivores. All glucosinolates share a common structure consisting of a beta-thioglucose moiety, a sulfonated oxime moiety, and a variable aglycone side chain derived from an alpha-amino acid. Genes encoding glucosinolate biosynthetic enzymes have been identified in Arabidopsis thaliana by genetic polymorphisms and loss-of-function mutations. This map shows examples of side chain elongation in methionine-derived glucosinolates and the core pathway for biosynthesis of glucosinolates from amino acids.

## Glucosinolate biosynthesis, tryptophan => glucobrassicin (module M00370, complete in this genome)
1) L-Tryptophan => Indole-3-acetaldehyde oxime. L-Tryptophan + 2 [Reduced NADPH---hemoprotein reductase] + 2 Oxygen <=> Indole-3-acetaldehyde oxime + 2 [Oxidized NADPH---hemoprotein reductase] + CO2 + 3 H2O (R08160, EC 1.14.14.156). Catalysed by tryptophan N-monooxygenase: 9302968; tryptophan N-monooxygenase: 9314677.
2) Indole-3-acetaldehyde oxime => S-[(E)-N-Hydroxy(indol-3-yl)acetimidoyl]-L-glutathione. Reaction R11734. No gene is listed for this step.
3) S-[(E)-N-Hydroxy(indol-3-yl)acetimidoyl]-L-glutathione => (E)-1-(L-Cysteinylglycine-S-yl)-N-hydroxy-2-(1H-indol-3-yl)ethane-1-imine. Reaction R11793. No gene is listed for this step.
4) (E)-1-(L-Cysteinylglycine-S-yl)-N-hydroxy-2-(1H-indol-3-yl)ethane-1-imine => Indolylmethylthiohydroximate. Reaction R13766. No gene is listed for this step.
5) Indolylmethylthiohydroximate => Indolylmethyl-desulfoglucosinolate. Indolylmethylthiohydroximate + UDP-glucose <=> Indolylmethyl-desulfoglucosinolate + UDP (R08164, EC 2.4.1.195). Catalysed by N-hydroxythioamide S-beta-glucosyltransferase: 9326668.
6) Indolylmethyl-desulfoglucosinolate => Glucobrassicin. Indolylmethyl-desulfoglucosinolate + 3'-Phosphoadenylyl sulfate <=> Glucobrassicin + Adenosine 3',5'-bisphosphate (R08167, EC 2.8.2.24). Catalysed by aromatic desulfoglucosinolate sulfotransferase: 9323591.

## Further reactions
  L-Leucine <=> 4-Methyl-2-oxopentanoate. L-Leucine + 2-Oxoglutarate <=> 4-Methyl-2-oxopentanoate + L-Glutamate (R01090, EC 2.6.1.42). Catalysed by branched-chain amino acid aminotransferase: 9301055, 9312058, 9325852, 9327617, 9328608, 9330294.
  L-Valine <=> 3-Methyl-2-oxobutanoic acid. L-Valine + 2-Oxoglutarate <=> 3-Methyl-2-oxobutanoic acid + L-Glutamate (R01214, EC 2.6.1.42). Catalysed by branched-chain amino acid aminotransferase: 9301055, 9312058, 9325852, 9327617, 9328608, 9330294.
  L-Isoleucine <=> (S)-3-Methyl-2-oxopentanoic acid. L-Isoleucine + 2-Oxoglutarate <=> (S)-3-Methyl-2-oxopentanoic acid + L-Glutamate (R02199, EC 2.6.1.42). Catalysed by branched-chain amino acid aminotransferase: 9301055, 9312058, 9325852, 9327617, 9328608, 9330294.
  Indole-3-acetaldehyde oxime => S-(Indolylmethylthiohydroximoyl)-L-cysteine. Indole-3-acetaldehyde oxime + L-Cysteine + NADPH + Oxygen + H+ <=> S-(Indolylmethylthiohydroximoyl)-L-cysteine + NADP+ + 2 H2O (R08168, EC 1.14.14.45). Catalysed by aromatic aldoxime N-monooxygenase: 9303371.
  S-(Indolylmethylthiohydroximoyl)-L-cysteine => Indolylmethylthiohydroximate. S-(Indolylmethylthiohydroximoyl)-L-cysteine + H2O <=> Indolylmethylthiohydroximate + Pyruvate + Ammonia (R08170, EC 4.4.1.-). Catalysed by S-alkyl-thiohydroximate lyase SUR1: 9320279.
  4-Methylthio-2-oxobutanoic acid => 2-(2'-Methylthio)ethylmalic acid. 4-Methylthio-2-oxobutanoic acid + Acetyl-CoA + H2O <=> 2-(2'-Methylthio)ethylmalic acid + CoA (R08619, EC 2.3.3.17). Catalysed by methylthioalkylmalate synthase 1: 9308098, 9308099, 9308100.
  2-(2'-Methylthio)ethylmalic acid <=> 3-(2'-Methylthio)ethylmalic acid (R08620, EC 4.2.1.170). Catalysed by 3-isopropylmalate/(R)-2-methylmalate dehydratase large subunit: 9299319; 3-isopropylmalate/methylthioalkylmalate dehydratase small subunit: 9316091.
  2-Oxo-5-methylthiopentanoic acid <=> Homomethionine. 2-Oxo-5-methylthiopentanoic acid + L-Amino acid <=> Homomethionine + 2-Oxo acid (R08622, EC 2.6.1.-). Catalysed by branched-chain amino acid aminotransferase: 9301055, 9312058, 9325852, 9327617, 9328608, 9330294.
  Homomethionine => 4-Methylthiobutanaldoxime. Homomethionine + 2 [Reduced NADPH---hemoprotein reductase] + 2 Oxygen <=> 4-Methylthiobutanaldoxime + 2 [Oxidized NADPH---hemoprotein reductase] + CO2 + 3 H2O (R08665, EC 1.14.14.42). Catalysed by homomethionine N-monooxygenase: 9328969.
  4-Methylthiobutanaldoxime => S-(4-Methylthiobutylthiohydroximoyl)-L-cysteine. 4-Methylthiobutanaldoxime + L-Cysteine + [Reduced NADPH---hemoprotein reductase] + Oxygen <=> S-(4-Methylthiobutylthiohydroximoyl)-L-cysteine + [Oxidized NADPH---hemoprotein reductase] + 2 H2O (R08666, EC 1.14.14.43). Catalysed by (methylthio)alkanaldoxime N-monooxygenase: 9304411.
  S-(4-Methylthiobutylthiohydroximoyl)-L-cysteine => 4-Methylthiobutylthiohydroximate. S-(4-Methylthiobutylthiohydroximoyl)-L-cysteine + H2O <=> 4-Methylthiobutylthiohydroximate + Pyruvate + Ammonia (R08667, EC 4.4.1.-). Catalysed by S-alkyl-thiohydroximate lyase SUR1: 9320279.
  4-Methylthiobutylthiohydroximate => 3-Methylthiopropyl-desulfoglucosinolate. 4-Methylthiobutylthiohydroximate + UDP-glucose <=> 3-Methylthiopropyl-desulfoglucosinolate + UDP (R08668, EC 2.4.1.195). Catalysed by N-hydroxythioamide S-beta-glucosyltransferase: 9326668.
  3-Methylthiopropyl-desulfoglucosinolate => Glucoiberverin. 3-Methylthiopropyl-desulfoglucosinolate + 3'-Phosphoadenylyl sulfate <=> Glucoiberverin + Adenosine 3',5'-bisphosphate (R08669, EC 2.8.2.-). Catalysed by aromatic desulfoglucosinolate sulfotransferase: 9323591; aliphatic desulfoglucosinolate sulfotransferase: 9323590, 9326349.
  2-Oxo-5-methylthiopentanoic acid => 2-(3'-Methylthio)propylmalic acid. 2-Oxo-5-methylthiopentanoic acid + Acetyl-CoA + H2O <=> 2-(3'-Methylthio)propylmalic acid + CoA (R08623, EC 2.3.3.17). Catalysed by methylthioalkylmalate synthase 1: 9308098, 9308099, 9308100.
  2-(3'-Methylthio)propylmalic acid <=> 3-(3'-Methylthio)propylmalic acid (R08624, EC 4.2.1.170). Catalysed by 3-isopropylmalate/(R)-2-methylmalate dehydratase large subunit: 9299319; 3-isopropylmalate/methylthioalkylmalate dehydratase small subunit: 9316091.
  2-Oxo-6-methylthiohexanoic acid <=> Dihomomethionine. 2-Oxo-6-methylthiohexanoic acid + L-Amino acid <=> Dihomomethionine + 2-Oxo acid (R08626, EC 2.6.1.-). Catalysed by branched-chain amino acid aminotransferase: 9301055, 9312058, 9325852, 9327617, 9328608, 9330294.
  Dihomomethionine => 5-Methylthiopentanaldoxime. Dihomomethionine + 2 [Reduced NADPH---hemoprotein reductase] + 2 Oxygen <=> 5-Methylthiopentanaldoxime + 2 [Oxidized NADPH---hemoprotein reductase] + CO2 + 3 H2O (R08670, EC 1.14.14.42). Catalysed by homomethionine N-monooxygenase: 9328969.
  2-(4'-Methylthio)butylmalic acid <=> 3-(4'-Methylthio)butylmalic acid (R08628, EC 4.2.1.170). Catalysed by 3-isopropylmalate/(R)-2-methylmalate dehydratase large subunit: 9299319; 3-isopropylmalate/methylthioalkylmalate dehydratase small subunit: 9316091.
  2-(5'-Methylthio)pentylmalic acid <=> 3-(5'-Methylthio)pentylmalic acid (R08634, EC 4.2.1.170). Catalysed by 3-isopropylmalate/(R)-2-methylmalate dehydratase large subunit: 9299319; 3-isopropylmalate/methylthioalkylmalate dehydratase small subunit: 9316091.
  Tetrahomomethionine => 7-Methylthioheptanaldoxime. Tetrahomomethionine + 2 [Reduced NADPH---hemoprotein reductase] + 2 Oxygen <=> 7-Methylthioheptanaldoxime + 2 [Oxidized NADPH---hemoprotein reductase] + CO2 + 3 H2O (R08673, EC 1.14.14.42). Catalysed by homomethionine N-monooxygenase: 9328969.
  2-(6'-Methylthio)hexylmalic acid <=> 3-(6'-Methylthio)hexylmalic acid (R08641, EC 4.2.1.170). Catalysed by 3-isopropylmalate/(R)-2-methylmalate dehydratase large subunit: 9299319; 3-isopropylmalate/methylthioalkylmalate dehydratase small subunit: 9316091.
  2-(7'-Methylthio)heptylmalic acid <=> 3-(7'-Methylthio)heptylmalic acid (R08645, EC 4.2.1.170). Catalysed by 3-isopropylmalate/(R)-2-methylmalate dehydratase large subunit: 9299319; 3-isopropylmalate/methylthioalkylmalate dehydratase small subunit: 9316091.
  Hexahomomethionine => 9-Methylthiononanaldoxime. Hexahomomethionine + 2 [Reduced NADPH---hemoprotein reductase] + 2 Oxygen <=> 9-Methylthiononanaldoxime + 2 [Oxidized NADPH---hemoprotein reductase] + CO2 + 3 H2O (R08675, EC 1.14.14.42). Catalysed by homomethionine N-monooxygenase: 9328969; homomethionine N-monooxygenase: 9326225.
  4-Methylthiobutyl-desulfoglucosinolate => Glucoerucin. 4-Methylthiobutyl-desulfoglucosinolate + 3'-Phosphoadenylyl sulfate <=> Glucoerucin + Adenosine 3',5'-bisphosphate (R08671, EC 2.8.2.-). Catalysed by aromatic desulfoglucosinolate sulfotransferase: 9323591; aliphatic desulfoglucosinolate sulfotransferase: 9323590, 9326349.
  Trihomomethionine => 6-Methylthiohexanaldoxime. Trihomomethionine + 2 [Reduced NADPH---hemoprotein reductase] + 2 Oxygen <=> 6-Methylthiohexanaldoxime + 2 [Oxidized NADPH---hemoprotein reductase] + CO2 + 3 H2O (R08672, EC 1.14.14.42). Catalysed by homomethionine N-monooxygenase: 9328969.
  L-Phenylalanine => (E)-Phenylacetaldoxime. L-Phenylalanine + 2 Oxygen + 2 [Reduced NADPH---hemoprotein reductase] <=> (E)-Phenylacetaldoxime + 2 [Oxidized NADPH---hemoprotein reductase] + CO2 + 3 H2O (R09578, EC 1.14.14.40). Catalysed by phenylalanine N-monooxygenase: 9309270.
  (E)-Phenylacetaldoxime => S-(Phenylacetothiohydroximoyl)-L-cysteine. (E)-Phenylacetaldoxime + L-Cysteine + NADPH + Oxygen + H+ <=> S-(Phenylacetothiohydroximoyl)-L-cysteine + NADP+ + 2 H2O (R10670, EC 1.14.14.45). Catalysed by aromatic aldoxime N-monooxygenase: 9303371.
  S-(Phenylacetothiohydroximoyl)-L-cysteine => Phenylacetothiohydroximate. S-(Phenylacetothiohydroximoyl)-L-cysteine + H2O <=> Phenylacetothiohydroximate + Pyruvate + Ammonia (R08654, EC 4.4.1.-). Catalysed by S-alkyl-thiohydroximate lyase SUR1: 9320279.
  Phenylacetothiohydroximate => Benzyl-desulfoglucosinolate. UDP-glucose + Phenylacetothiohydroximate <=> UDP + Desulfoglucotropeolin (R03213, EC 2.4.1.195). Catalysed by N-hydroxythioamide S-beta-glucosyltransferase: 9326668.
  Benzyl-desulfoglucosinolate => Glucotropaeolin. 3'-Phosphoadenylyl sulfate + Desulfoglucotropeolin <=> Adenosine 3',5'-bisphosphate + Glucotropaeolin (R03214, EC 2.8.2.24). Catalysed by aromatic desulfoglucosinolate sulfotransferase: 9323591.
  (E)-4-Hydroxyphenylacetaldoxime => S-(Hydroxyphenylacetothiohydroximoyl)-L-cysteine. (E)-4-Hydroxyphenylacetaldehyde oxime + L-Cysteine + NADPH + Oxygen + H+ <=> S-(Hydroxyphenylacetothiohydroximoyl)-L-cysteine + NADP+ + 2 H2O (R10672, EC 1.14.14.45). Catalysed by aromatic aldoxime N-monooxygenase: 9303371.
  S-(Hydroxyphenylacetothiohydroximoyl)-L-cysteine => p-Hydroxyphenylacetothiohydroximate. S-(Hydroxyphenylacetothiohydroximoyl)-L-cysteine + H2O <=> p-Hydroxyphenylacetothiohydroximate + Pyruvate + Ammonia (R08660, EC 4.4.1.-). Catalysed by S-alkyl-thiohydroximate lyase SUR1: 9320279.
  p-Hydroxybenzyldesulphoglucosinolate => Sinalbin. p-Hydroxybenzyldesulphoglucosinolate + 3'-Phosphoadenylyl sulfate <=> Sinalbin + Adenosine 3',5'-bisphosphate (R08662, EC 2.8.2.-). Catalysed by aromatic desulfoglucosinolate sulfotransferase: 9323591.
  7-Methylthioheptyl-desulfoglucosinolate => 7-Methylthioheptyl glucosinolate. 3'-Phosphoadenylyl sulfate + 7-Methylthioheptyl-desulfoglucosinolate <=> Adenosine 3',5'-bisphosphate + 7-Methylthioheptyl glucosinolate (R11887, EC 2.8.2.38). Catalysed by aliphatic desulfoglucosinolate sulfotransferase: 9323590, 9326349.
  8-Methylthiooctyl-desulfoglucosinolate => 8-Methylthiooctyl glucosinolate. 3'-Phosphoadenylyl sulfate + 8-Methylthiooctyl-desulfoglucosinolate <=> Adenosine 3',5'-bisphosphate + 8-Methylthiooctyl glucosinolate (R11888, EC 2.8.2.38). Catalysed by aliphatic desulfoglucosinolate sulfotransferase: 9323590, 9326349.

## Compounds on the reference map, across all species
L-Methionine; L-Tryptophan; L-Phenylalanine; L-Tyrosine; L-Leucine; 3-Methyl-2-oxobutanoic acid; L-Valine; 4-Methyl-2-oxopentanoate; L-Isoleucine; (S)-3-Methyl-2-oxopentanoic acid; Benzyl-desulfoglucosinolate; 4-Methylthio-2-oxobutanoic acid; Glucotropaeolin; Indole-3-acetaldehyde oxime; (E)-2-Methylpropanal oxime; Phenylacetothiohydroximate; (E)-4-Hydroxyphenylacetaldoxime; Glucobrassicin; Glucoberteroin; Glucocochlearin; Glucoerucin; Glucoiberverin; Gluconasturtiin; Glucoputranjivin; Sinalbin; Indolylmethylthiohydroximate; Indolylmethyl-desulfoglucosinolate; S-(Indolylmethylthiohydroximoyl)-L-cysteine; 2-(2'-Methylthio)ethylmalic acid; 2-Oxo-5-methylthiopentanoic acid; 3-(2'-Methylthio)ethylmalic acid; Homomethionine; 2-(3'-Methylthio)propylmalic acid; 3-(3'-Methylthio)propylmalic acid; 2-Oxo-6-methylthiohexanoic acid; Dihomomethionine; 2-(4'-Methylthio)butylmalic acid; 3-(4'-Methylthio)butylmalic acid; 2-Oxo-7-methylthioheptanoic acid; Trihomomethionine; 2-(5'-Methylthio)pentylmalic acid; 3-(5'-Methylthio)pentylmalic acid; 2-Oxo-8-methylthiooctanoic acid; Tetrahomomethionine; 2-(6'-Methylthio)hexylmalic acid; 3-(6'-Methylthio)hexylmalic acid; 2-Oxo-9-methylthiononanoic acid; Pentahomomethionine; 2-(7'-Methylthio)heptylmalic acid; 3-(7'-Methylthio)heptylmalic acid; 2-Oxo-10-methylthiodecanoic acid; Hexahomomethionine; L-Homophenylalanine; 3-Phenylpropionaldoxim; S-(Phenylacetothiohydroximoyl)-L-cysteine; S-(Hydroxyphenylacetothiohydroximoyl)-L-cysteine; p-Hydroxyphenylacetothiohydroximate; p-Hydroxybenzyldesulphoglucosinolate; 4-Methylthiobutanaldoxime; S-(4-Methylthiobutylthiohydroximoyl)-L-cysteine; 4-Methylthiobutylthiohydroximate; 3-Methylthiopropyl-desulfoglucosinolate; 5-Methylthiopentanaldoxime; 6-Methylthiohexanaldoxime; 4-Methylthiobutyl-desulfoglucosinolate; 7-Methylthioheptanaldoxime; Glucolesquerellin; 8-Methylthiooctanaldoxime; 7-Methylthioheptyl glucosinolate; 9-Methylthiononanaldoxime; 8-Methylthiooctyl glucosinolate; 3-Methylbutyraldehyde oxime; 2-Methylpropyl glucosinolate; (E)-2-Methylbutanal oxime; (E)-Phenylacetaldoxime; 7-Methylthioheptyl-desulfoglucosinolate; 8-Methylthiooctyl-desulfoglucosinolate

## Modules complete in this genome
  Glucosinolate biosynthesis, tryptophan => glucobrassicin (M00370)

## Related pathways
  Cysteine and methionine metabolism; Valine, leucine and isoleucine biosynthesis; Phenylalanine, tyrosine and tryptophan biosynthesis
